RNA > regulation of transcription > unclassified;RNA > processing
Chlamydomonas reinhardtii, MapMan bin assignment (MapMan 3, JGI v5.5)

Parent bin: RNA > regulation of transcription > unclassified;RNA
Child terms with annotated genes: RNA > regulation of transcription > unclassified;RNA > processing > 3' end processing (1); RNA > regulation of transcription > unclassified;RNA > processing > splicing (1)

RNA > regulation of transcription > unclassified;RNA > processing > 3' end processing (1):
- CHLRE_24g755647v5 (uncharacterized protein)

RNA > regulation of transcription > unclassified;RNA > processing > splicing (1):
CHLRE_02g075650v5
